EMBL GEMs Marinobacterium profundum PAMC 27536: Putative Transporters
Organism: Marinobacterium profundum PAMC 27536
3 reactions and 1 gene.
The model file names no subsystems; reactions are grouped by the subsystem or pathway that their identifiers have in BiGG, VMH, KEGG or MetaCyc, so a group may be only a fragment of its pathway.

1. Cyanate transport via proton symport (CYNTt2)
   Cyanate [extracellular space] + H+ [extracellular space] -> Cyanate [cytosol] + H+ [cytosol]
   Genes: WP_067286279.1

2. D-galactarte transport via proton symport, reversible (GALCTt2r)
   D-Galactarate [extracellular space] + H+ [extracellular space] <-> D-Galactarate [cytosol] + H+ [cytosol]

3. D-glucarate transport via proton symport, reversible (GLCRt2r)
   D-Glucarate [extracellular space] + H+ [extracellular space] <-> D-Glucarate [cytosol] + H+ [cytosol]